Riboflavin/FAD biosynthesis in Alysiella filiformis DSM 16848

Genome GCF_020162295.1 (Betaproteobacteria); 8 of 12 orthologous groups present.

- ribA, GTP cyclohydrolase II (COG0807; EC 3.5.4.25): JF568_RS05075 (WP_097115221.1, 199 aa), JF568_RS11550 (WP_097113211.1, 361 aa)
- RibD1, Diaminohydroxyphosphoribosylaminopyrimidine deaminase (COG0117; EC 3.5.4.26): JF568_RS02650 (WP_097113646.1, 370 aa)
- RibD2, 5-amino-6-(5-phosphoribosylamino)uracil reductase (COG1985; EC 1.1.1.193): JF568_RS02650 (WP_097113646.1, 370 aa)
- RibB, 3,4-dihydroxy-2-butanone 4-phosphate synthase (COG0108; EC 4.1.99.12): JF568_RS11550 (WP_097113211.1, 361 aa)
- RibE, 6,7-dimethyl-8-ribityllumazine synthase (COG0054; EC 2.5.1.78): JF568_RS08850 (WP_097114266.1, 151 aa)
- RibC, Riboflavin synthase (COG0307; EC 2.5.1.9): JF568_RS09120 (WP_097114220.1, 205 aa)
- RibF1, FAD synthase (COG0196; EC 2.7.7.2): JF568_RS05310 (WP_097114437.1, 310 aa)
- RibL, FAD synthase (COG0615; EC 2.7.7.2): JF568_RS10155 (WP_097113362.1, 134 aa)
Not found in this genome: gch3 (COG2429), ArfB (COG1402), RibCA (COG1731), RifK (COG1339)
